very long chain fatty acid biosynthesis I

Organism: Marchantia polymorpha
Source: MpolymorphaCyc enzyme list, placed on PMN pathways by enzyme name (computationally predicted pathway/genome database)

Identifier: PWY-5080
Synonyms: VLCFAs biosynthesis I; VLCFAs biosynthesis
Pathway class: Fatty Acid Biosynthesis
Evidence in the reference record: computational

Summary (from the reference record of this pathway):
A significant amount of the fatty acids synthesized in animals by the cytosolic enzyme complex fatty acid synthase (FAS) or taken up by the diet are further elongated into very long chain fatty acids (VLCFAs), which are at least 22 carbons in length. VLCFAs are also important in plants, where they are the main constituents of hydrophobic polymers (such as cuticular waxes, seed oils and membrane sphigolipids) that prevent dessication at the leaf surface and provide stability to pollen grains [PMID 15277688]. VLCFAs are synthesized in the endoplasmic reticulum by sequential addition of C2 moieties from malonyl-CoA to preformed C18 acyl groups derived from the de novo fatty acid biosynthesis pathway. Each elongation cycle is composed of 4 reactions, similar to that of de novo fatty acid biosynthesis, condensation of a long-chain acyl-CoA and malonyl-CoA to form a 3-oxoacyl-CoA, reduction to a 3-hydroxyacyl-CoA, dehydration to a trans-2,3-dehydroacyl-CoA, and a final reduction to yield a chain-elongated fatty acyl-CoA [PMID 16564093]. Unlike in de novo fatty acid biosynthesis, malonyl-CoA rather than a malonyl-[acp] is used in the condensing reaction. The elongation cycle is catalyzed by a membrane-bound enzyme complex, the elongase [PMID 10907783], which is composed of four enzymes, 3-ketoacyl-CoA synthase or condensing enzyme [PMID 11341960], 3-ketoacyl-CoA reductase, 3-hydroxyacyl-CoA dehydratase and enoyl-CoA reductase [PMID 15829606]. Substrate and tissue specificity of VLCFAs elongation is determined by the condensing enzyme, which catalyzes the rate-limiting reaction. Both saturated and unsaturated fatty acids are elongated via this pathway. Both NADPH and NADH were shown used as the effective reducing power in the two reduction steps, however in many reported cases NADPH is the 'preferred' reductant (reviewed in [PMID 8190743] and [PMID 16564093]).

Steps:
1. a very-long-chain 2,3,4-saturated fatty acyl CoA + malonyl-CoA => a very-long-chain 3-oxoacyl-CoA + CO2 + coenzyme A (EC 2.3.1.199; RXN-7697)
   enzyme: very-long-chain 3-ketoacyl-CoA synthase, encoded by Mapoly0055s0025, Mapoly0055s0027, Mapoly0005s0001, Mapoly0121s0029
2. a very-long-chain 3-oxoacyl-CoA + NADPH + H+ => a very-long-chain (3R)-3-hydroxyacyl-CoA + NADP+ (EC 1.1.1.330; RXN-7698)
   enzyme: very-long-chain 3-oxoacyl-CoA reductase, encoded by Mapoly0014s0112, Mapoly0004s0285, Mapoly0048s0093, Mapoly0030s0048, Mapoly0091s0023
3. a very-long-chain (3R)-3-hydroxyacyl-CoA => a very-long-chain (2E)-2-enoyl-CoA + H2O (EC 4.2.1.134; RXN-11750)
   enzyme: very-long-chain 3-hydroxyacyl-CoA dehydratase, encoded by Mapoly0010s0013, Mapoly0034s0103
4. a very-long-chain (2E)-2-enoyl-CoA + NADPH + H+ => a very-long-chain 2,3,4-saturated fatty acyl CoA + NADP+ (EC 1.3.1.93; RXN-7711)
   enzyme: very-long-chain enoyl-CoA reductase, encoded by Mapoly0001s0158

Genes (12): Mapoly0055s0025, Mapoly0055s0027, Mapoly0005s0001, Mapoly0121s0029, Mapoly0014s0112, Mapoly0004s0285, Mapoly0048s0093, Mapoly0030s0048, Mapoly0091s0023, Mapoly0010s0013, Mapoly0034s0103, Mapoly0001s0158
